PHAs Metabolism in Desulfovibrio inopinatus DSM 10711
Subsystem of EMBL GEMs Desulfovibrio inopinatus DSM 10711, a genome-scale metabolic model of Desulfovibrio inopinatus DSM 10711. It holds 10 reactions and 1 gene.
The model file names no subsystems; reactions are grouped by the subsystem or pathway that their identifiers have in BiGG, VMH, KEGG or MetaCyc, so a group may be only a fragment of its pathway.

reaction | equation | compartment | EC | gene rule | PMID
3HAACOAT100: 3 Hydroxyacyl ACPCoA Transacylase | (R)-3-Hydroxydecanoyl-[acyl-carrier protein] + Coenzyme A <-> Acyl carrier protein + (R)-Hydroxydecanoyl-CoA | cytosol | - | - | -
3HAACOAT120: 3 Hydroxyacyl ACPCoA Transacylase | (R)-3-Hydroxydodecanoyl-[acyl-carrier protein] + Coenzyme A <-> Acyl carrier protein + (R)-3-Hydroxydodecanoyl-CoA | cytosol | - | - | -
3HAACOAT140: 3 Hydroxyacyl ACPCoA Transacylase | (R)-3-Hydroxytetradecanoyl-[acyl-carrier protein] + Coenzyme A <-> Acyl carrier protein + (R)-3-hydroxytetradecanoyl-coa | cytosol | - | - | -
3HAACOAT60: 3 Hydroxyacyl ACPCoA Transacylase | (R)-3-Hydroxyhexanoyl-[acyl-carrier protein] + Coenzyme A <-> Acyl carrier protein + (R)-Hydroxyhexanoyl-CoA | cytosol | - | - | -
3HAACOAT80: 3 Hydroxyacyl ACPCoA Transacylase | (R)-3-Hydroxyoctanoyl-[acyl-carrier protein] + Coenzyme A <-> Acyl carrier protein + (R)-Hydroxyoctanoyl-CoA | cytosol | - | - | -
RHACOAR80: 3R  3 Hydroxyacyl CoANADP oxidoreductase | 3-Oxooctanoyl-CoA + H+ + Nicotinamide adenine dinucleotide phosphate - reduced <-> Nicotinamide adenine dinucleotide phosphate + (R)-Hydroxyoctanoyl-CoA | cytosol | 1.1.1.36 | WP_051261620.1 | -
RHACOAR60: 3R  3 Hydroxyacyl CoANADP oxidoreductase | 3-Oxohexanoyl-CoA + H+ + Nicotinamide adenine dinucleotide phosphate - reduced <-> Nicotinamide adenine dinucleotide phosphate + (R)-Hydroxyhexanoyl-CoA | cytosol | 1.1.1.36 | WP_051261620.1 | -
RHACOAR140: 3R  3 Hydroxyacyl CoANADP oxidoreductase | 3-Oxotetradecanoyl-CoA + H+ + Nicotinamide adenine dinucleotide phosphate - reduced <-> Nicotinamide adenine dinucleotide phosphate + (R)-3-hydroxytetradecanoyl-coa | cytosol | 1.1.1.36 | WP_051261620.1 | -
RHACOAR120: R  Hydroxyacyl CoANADP oxidoreductase | 3-Oxododecanoyl-CoA + H+ + Nicotinamide adenine dinucleotide phosphate - reduced <-> Nicotinamide adenine dinucleotide phosphate + (R)-3-Hydroxydodecanoyl-CoA | cytosol | - | WP_051261620.1 | -
RHACOAR100: 3R  3 Hydroxyacyl CoANADP oxidoreductase | 3-Oxodecanoyl-CoA + H+ + Nicotinamide adenine dinucleotide phosphate - reduced <-> Nicotinamide adenine dinucleotide phosphate + (R)-Hydroxydecanoyl-CoA | cytosol | 1.1.1.36 | WP_051261620.1 | -